Transport, Outer Membrane Porin in Pontibacter indicus LP100
Subsystem of EMBL GEMs Pontibacter indicus LP100, a genome-scale metabolic model of Pontibacter indicus LP100. It holds 72 reactions and 4 genes.
The model file names no subsystems; reactions are grouped by the subsystem or pathway that their identifiers have in BiGG, VMH, KEGG or MetaCyc, so a group may be only a fragment of its pathway.

reaction | equation | compartment | EC | gene rule | PMID
4HBAtex: 4-hydroxy-benzyl alcohol transport via diffusion (extracellular to periplasm) | 4-Hydroxy-benzyl alcohol [extracellular space] <-> 4-Hydroxy-benzyl alcohol [periplasm] | several | - | WP_076665916.1 or WP_076672108.1 | -
ACtex: Acetate transport via diffusion (extracellular to periplasm) | Acetate [extracellular space] <-> Acetate [periplasm] | several | - | WP_076665916.1 or WP_076672108.1 | -
ADEtex: Adenine transport via diffusion (extracellular to periplasm) | Adenine [extracellular space] <-> Adenine [periplasm] | several | - | - | -
ALAALAtex: D-alanyl-D-alanine (DalaDala) transport via diffusion (extracellular to periplasm) | D-Alanyl-D-alanine [extracellular space] <-> D-Alanyl-D-alanine [periplasm] | several | - | - | -
ASO3tex: Arsenite transport via diffusion (extracellular to periplasm) | Arsenite [extracellular space] <-> Arsenite [periplasm] | several | - | - | -
BUTtex: Butyrate transport via diffusion (extracellular to periplasm) | Butyrate (n-C4:0) [extracellular space] <-> Butyrate (n-C4:0) [periplasm] | several | - | WP_076665916.1 or WP_076672108.1 | -
CA2tex: Calcium (Ca+2) transport via diffusion (extracellular to periplasm) | Calcium [extracellular space] <-> Calcium [periplasm] | several | 3.6.3.8 | WP_076665916.1 or WP_076672108.1 | -
CD2tex: Cadmium (Cd+2) transport via diffusion (extracellular to periplasm) | Cadmium [extracellular space] <-> Cadmium [periplasm] | several | - | WP_076665916.1 or WP_076672108.1 | -
CGLYtex: L-Cysteinylglycine transport via diffusion (extracellular to periplasm) | Cys-Gly [extracellular space] <-> Cys-Gly [periplasm] | several | - | - | -
CHLtex: Choline transport via diffusion (extracellular to periplasm) | Choline [extracellular space] <-> Choline [periplasm] | several | - | - | -
CLBtex: Cellobiose transport transport via diffusion extracellular to periplasm | Cellobiose [extracellular space] <-> Cellobiose [periplasm] | several | - | WP_076666202.1 | -
CLBtpp: Cellobiose transport via permease | Cellobiose [periplasm] -> Cellobiose [cytosol] | several | - | - | -
CLtex: Chloride (Cl-1) transport via diffusion (extracellular to periplasm) | Chloride [extracellular space] <-> Chloride [periplasm] | several | - | WP_076665916.1 or WP_076672108.1 | -
CO2tex: CO2 transport via diffusion (extracellular to periplasm) | CO2 [extracellular space] <-> CO2 [periplasm] | several | - | WP_076665916.1 or WP_076672108.1 | -
COBALT2tex: Cobalt (Co+2) transport via diffusion (extracellular to periplasm) | Co2+ [extracellular space] <-> Co2+ [periplasm] | several | - | WP_076665916.1 or WP_076672108.1 | -
CU2tex: Copper (Cu+2) transport via diffusion (extracellular to periplasm) | Cu2+ [extracellular space] <-> Cu2+ [periplasm] | several | - | WP_076665916.1 or WP_076672108.1 | -
CUtex: Copper (Cu+1) transport via diffusion (extracellular to periplasm) | Cu+ [extracellular space] <-> Cu+ [periplasm] | several | - | WP_076665916.1 or WP_076672108.1 | -
CYStex: L-cysteine transport via diffusion (extracellular to periplasm) | L-Cysteine [extracellular space] <-> L-Cysteine [periplasm] | several | - | - | -
DALAtex: D-Alanine transport via diffusion (extracellular to periplasm) | D-Alanine [extracellular space] <-> D-Alanine [periplasm] | several | - | - | -
DARBtex: D-arabinose transport via diffusion (extracellular to periplasm) | D Arabinose [extracellular space] <-> D Arabinose [periplasm] | several | - | WP_076666202.1 | -
ETOHtex: Ethanol transport via diffusion (extracellular to periplasm) | Ethanol [extracellular space] <-> Ethanol [periplasm] | several | - | WP_076665916.1 or WP_076672108.1 | -
FE2tex: Iron (II) transport via diffusion (extracellular to periplasm) | Fe2+ [extracellular space] <-> Fe2+ [periplasm] | several | - | WP_076665916.1 or WP_076672108.1 | -
FE3tex: Iron (III) transport via diffusion (extracellular to periplasm) | Fe3+ [extracellular space] <-> Fe3+ [periplasm] | several | - | WP_076665916.1 or WP_076672108.1 | -
FORtex: Formate transport via diffusion (extracellular to periplasm) | Formate [extracellular space] <-> Formate [periplasm] | several | - | WP_076665916.1 or WP_076672108.1 | -
FRUtex: D-fructose transport via diffusion (extracellular to periplasm) | D-Fructose [extracellular space] <-> D-Fructose [periplasm] | several | - | - | -
FUCtex: L-fucose transport via diffusion (extracellular to periplasm) | L-Fucose [extracellular space] <-> L-Fucose [periplasm] | several | - | - | -
G3PEtex: Glycero-3-phosphoethanolamine transport via diffusion (extracellular to periplasm) | Sn-Glycero-3-phosphoethanolamine [extracellular space] <-> Sn-Glycero-3-phosphoethanolamine [periplasm] | several | - | - | -
GALURtex: D-galacturonate transport via diffusion (extracellular to periplasm) | D-Galacturonate [extracellular space] <-> D-Galacturonate [periplasm] | several | - | WP_076665916.1 or WP_076672108.1 | -
GLCNtex: D-gluconate transport via diffusion (extracellular to periplasm) | D-Gluconate [extracellular space] <-> D-Gluconate [periplasm] | several | - | - | -
GLCtex: Glucose transport via diffusion (extracellular to periplasm) | D-Glucose [extracellular space] <-> D-Glucose [periplasm] | several | - | - | -
GLCURtex: D-glucuronat transport via diffusion (extracellular to periplasm) | D-Glucuronate [extracellular space] <-> D-Glucuronate [periplasm] | several | - | WP_076665916.1 or WP_076672108.1 | -
GLNtex: L-glutamine transport via diffusion (extracellular to periplasm) | L-Glutamine [extracellular space] <-> L-Glutamine [periplasm] | several | - | - | -
GLYCtex: Glycerol transport via diffusion (extracellular to periplasm) | Glycerol [extracellular space] <-> Glycerol [periplasm] | several | - | WP_076665916.1 or WP_076672108.1 | -
GTHRDtex: Glutathione transport via diffusion (extracellular to periplasm) | Reduced glutathione [extracellular space] <-> Reduced glutathione [periplasm] | several | - | - | -
H2Otex: H2O transport via diffusion (extracellular to periplasm) | H2O [extracellular space] <-> H2O [periplasm] | several | - | WP_076665916.1 or WP_076668590.1 or WP_076672108.1 (can also be spontaneous) | -
H2Stex: H2s transport via diffusion (extracellular to periplasm) | Hydrogen sulfide [extracellular space] <-> Hydrogen sulfide [periplasm] | several | - | - | -
H2tex: Hydrogen transport via diffusion (extracellular to periplasm) | H2 [extracellular space] <-> H2 [periplasm] | several | - | WP_076665916.1 or WP_076672108.1 | -
Htex: Proton transport via diffusion (extracellular to periplasm) | H+ [extracellular space] <-> H+ [periplasm] | several | - | WP_076665916.1 or WP_076672108.1 | -
HYXNtex: Hypoxanthine transport via diffusion (extracellular to periplasm) | Hypoxanthine [extracellular space] <-> Hypoxanthine [periplasm] | several | - | WP_076665916.1 or WP_076672108.1 | -
ILEtex: L-isoleucine transport via diffusion (extracellular to periplasm) | L-Isoleucine [extracellular space] <-> L-Isoleucine [periplasm] | several | - | WP_076665916.1 or WP_076672108.1 | -
Ktex: Potassium transport via diffusion (extracellular to periplasm) | Potassium [extracellular space] <-> Potassium [periplasm] | several | - | WP_076665916.1 or WP_076672108.1 | -
LALADGLUtex: L-alanyl-D-glutamate transport via diffusion (extracellular to periplasm) | L-alanine-D-glutamate [extracellular space] <-> L-alanine-D-glutamate [periplasm] | several | - | - | -
LALALGLUtex: L-alanyl-L-glutamate transport via diffusion (extracellular to periplasm) | L-alanine-L-glutamate [extracellular space] <-> L-alanine-L-glutamate [periplasm] | several | - | - | -
LEUtex: L-leucine transport via diffusion (extracellular to periplasm) | L-Leucine [extracellular space] <-> L-Leucine [periplasm] | several | - | WP_076665916.1 or WP_076672108.1 | -
LYStex: L-lysine transport via diffusion (extracellular to periplasm) | L-Lysine [extracellular space] <-> L-Lysine [periplasm] | several | - | WP_076665916.1 or WP_076672108.1 | -
MELIBtex: Melibiose transport via diffusion (extracellular to periplasm) | Melibiose [extracellular space] <-> Melibiose [periplasm] | several | - | - | -
MEOHtex: Methanol transport via diffusion (extracellular to periplasm) | Methanol [extracellular space] <-> Methanol [periplasm] | several | - | WP_076665916.1 or WP_076672108.1 | -
MG2tex: Magnesium (Mg+2) transport via diffusion (extracellular to periplasm) | Magnesium [extracellular space] <-> Magnesium [periplasm] | several | - | WP_076665916.1 or WP_076672108.1 | -
MNtex: Manganese (Mn+2) transport via diffusion (extracellular to periplasm) | Mn2+ [extracellular space] <-> Mn2+ [periplasm] | several | - | WP_076665916.1 or WP_076672108.1 | -
MOBDtex: Molybdate transport via diffusion (extracellular to periplasm) | Molybdate [extracellular space] <-> Molybdate [periplasm] | several | - | WP_076665916.1 or WP_076672108.1 | -
MSO3tex: Methanesulfonate transport via diffusion (extracellular to periplasm) | Methanesulfonate [extracellular space] <-> Methanesulfonate [periplasm] | several | - | WP_076665916.1 or WP_076672108.1 | -
NAtex: Sodium transport via diffusion (extracellular to periplasm) | Sodium [extracellular space] <-> Sodium [periplasm] | several | - | WP_076665916.1 or WP_076672108.1 | -
NH4tex: Ammonia transport via diffusion (extracellular to periplasm) | Ammonium [extracellular space] <-> Ammonium [periplasm] | several | - | WP_076665916.1 or WP_076672108.1 (can also be spontaneous) | -
NI2tex: Nickel transport via diffusion (extracellular to periplasm) | Nickel [extracellular space] <-> Nickel [periplasm] | several | - | WP_076665916.1 or WP_076672108.1 | -
NO2tex: Nitrite transport via diffusion (extracellular to periplasm) | Nitrite [extracellular space] <-> Nitrite [periplasm] | several | - | WP_076665916.1 or WP_076672108.1 | -
NO3tex: Nitrate transport via diffusion (extracellular to periplasm) | Nitrate [extracellular space] <-> Nitrate [periplasm] | several | - | WP_076665916.1 or WP_076672108.1 | -
NOtex: Nitric oxide transport via diffusion (extracellular to periplasm) | Nitric oxide [extracellular space] <-> Nitric oxide [periplasm] | several | - | - | -
PItex: Phosphate transport via diffusion (extracellular to periplasm) | Phosphate [extracellular space] <-> Phosphate [periplasm] | several | - | WP_076665916.1 or WP_076672108.1 | -
PPAtex: Propionate transport via diffusion | Propionate (n-C3:0) [extracellular space] <-> Propionate (n-C3:0) [periplasm] | several | - | WP_076665916.1 or WP_076672108.1 | -
PYRtex: Pyruvate transport via diffusion (extracellular to periplasm) | Pyruvate [extracellular space] <-> Pyruvate [periplasm] | several | - | WP_076665916.1 or WP_076672108.1 | -
RAFFtex: Raffinose transport transport via diffusion extracellular to periplasm | Raffinose [extracellular space] <-> Raffinose [periplasm] | several | - | WP_076666202.1 | -
SALCNtex: Salicin transport transport via diffusion extracellular to periplasm | Salicin [extracellular space] <-> Salicin [periplasm] | several | - | WP_076666202.1 | -
SO3tex: Sulfite transport via diffusion (extracellular to periplasm) | Sulfite [extracellular space] <-> Sulfite [periplasm] | several | - | WP_076665916.1 or WP_076672108.1 | -
SO4tex: Sulfate transport via diffusion (extracellular to periplasm) | Sulfate [extracellular space] <-> Sulfate [periplasm] | several | - | WP_076665916.1 or WP_076672108.1 | -
TAURtex: Taurine transport via diffusion (extracellular to periplasm) | Taurine [extracellular space] <-> Taurine [periplasm] | several | - | WP_076665916.1 or WP_076672108.1 | -
THRtex: L-threonine transport via diffusion (extracellular to periplasm) | L-Threonine [extracellular space] <-> L-Threonine [periplasm] | several | - | - | -
TREtex: Trehalose transport via diffusion (extracellular to periplasm) | Trehalose [extracellular space] <-> Trehalose [periplasm] | several | - | - | -
TSULtex: Thiosulfate transport via diffusion (extracellular to periplasm) | Thiosulfate [extracellular space] <-> Thiosulfate [periplasm] | several | - | WP_076665916.1 or WP_076672108.1 | -
UMPtex: UMP transport via diffusion (extracellular to periplasm) | UMP [extracellular space] <-> UMP [periplasm] | several | - | - | -
VALtex: L-valine transport via diffusion (extracellular to periplasm) | L-Valine [extracellular space] <-> L-Valine [periplasm] | several | - | WP_076665916.1 or WP_076672108.1 | -
XYLtex: D-xylose transport via diffusion (extracellular to periplasm) | D-Xylose [extracellular space] <-> D-Xylose [periplasm] | several | - | - | -
Zn2tex: Zinc (Zn+2) transport via diffusion (extracellular to periplasm) | Zinc [extracellular space] <-> Zinc [periplasm] | several | - | WP_076665916.1 or WP_076672108.1 | -

Genes: WP_076665916.1, WP_076672108.1, WP_076666202.1, WP_076668590.1